A KEGG organism pathway
Organism: Mycolicibacterium smegmatis MC2 155 (Prokaryotes > Bacteria > Actinomycetota > Mycolicibacterium)
Derived from the reference map by orthology, which does not show that the pathway is active here.

Genes:
- LJ00_09690: ATP-dependent DNA helicase [K03657; EC 5.6.2.4]
- LJ00_09745: ATP-dependent DNA helicase [K03657; EC 5.6.2.4]
- LJ00_27360: ATP-dependent DNA helicase PcrA [K03657; EC 5.6.2.4]
- LJ00_25850: exodeoxyribonuclease VII large subunit [K03601; EC 3.1.11.6]
- LJ00_25855: exodeoxyribonuclease VII small subunit [K03602; EC 3.1.11.6]
- LJ00_23245: single-stranded DNA-binding protein [K03111]
- LJ00_34075: single-stranded DNA-binding protein [K03111]
- LJ00_15800: DNA polymerase III subunit alpha [K02337; EC 2.7.7.7]
- LJ00_00005: DNA polymerase III subunit beta [K02338; EC 2.7.7.7]
- LJ00_31070: DNA polymerase III subunit gamma/tau [K02343; EC 2.7.7.7]
- LJ00_22625: hypothetical protein [K02340; EC 2.7.7.7]
- LJ00_30430: DNA polymerase III subunit delta' [K02341; EC 2.7.7.7]
- LJ00_31020: DNA polymerase III subunit epsilon [K02342; EC 2.7.7.7]
- LJ00_11745: NAD-dependent DNA ligase LigA [K01972; EC 6.5.1.2]

The pathway described above: Mismatch repair - Mycolicibacterium smegmatis MC2 155
KEGG pathway msb03430
Class: Genetic Information Processing > Replication and repair

DNA mismatch repair (MMR) is a highly conserved biological pathway that plays a key role in maintaining genomic stability. MMR corrects DNA mismatches generated during DNA replication, thereby preventing mutations from becoming permanent in dividing cells. MMR also suppresses homologous recombination and was recently shown to play a role in DNA damage signaling. Defects in MMR are associated with genome-wide instability, predisposition to certain types of cancer including HNPCC, resistance to certain chemotherapeutic agents, and abnormalities in meiosis and sterility in mammalian systems. The Escherichia coli MMR pathway has been extensively studied and is well characterized. In E. coli, the mismatch-activated MutS-MutL-ATP complex licenses MutH to incise the nearest unmethylated GATC sequence. UvrD and an exonuclease generate a gap. This gap is filled by pol III and DNA ligase. The GATC sites are then methylated by Dam. Several human MMR proteins have been identified based on their homology to E. coli MMR proteins. These include human homologs of MutS and MutL. Although E. coli MutS and MutL proteins are homodimers, human MutS and MutL homologs are heterodimers. The role of hemimethylated dGATC sites as a signal for strand discrimination is not conserved from E. coli to human. Human MMR is presumed to be nick-directed in vivo, and is thought to discriminate daughter and template strands using a strand-specific nick.
